MapMan bin: Cell cycle organisation > organelle division > plastid division > peptidoglycan system > UDP-N-acetylmuramic acid formation
Species: Olea europaea
Database: MapMan bin assignment (PLAZA 5.0)
Identifier: 13.6.1.8.1
Parent bin: Cell cycle organisation > organelle division > plastid division > peptidoglycan system
Child terms with annotated genes: Cell cycle organisation > organelle division > plastid division > peptidoglycan system > UDP-N-acetylmuramic acid formation > enzyme MurB (1)

Cell cycle organisation > organelle division > plastid division > peptidoglycan system > UDP-N-acetylmuramic acid formation > enzyme MurB (1):
Oeu008425.1
